Isopentenyl diphosphate biosynthesis via DXP pathway in Methylobacillus rhizosphaerae

Class: Isoprenoid biosynthesis. Proteins placed by automatic annotation (unreviewed entries).

Sub-pathway: isopentenyl diphosphate from 1-deoxy-D-xylulose 5-phosphate
Step 1 of 6: 1-deoxy-D-xylulose-5-phosphate reductoisomerase (EC 1.1.1.267). Genes: dxr (SAMN05192560_1418, A0A238ZPV4)
  2-C-methyl-D-erythritol 4-phosphate + NADP(+) = 1-deoxy-D-xylulose 5-phosphate + NADPH + H(+) [RHEA:13717]
Step 2 of 6: 2-C-methyl-D-erythritol 4-phosphate cytidylyltransferase (EC 2.7.7.60). Genes: ispD (SAMN05192560_0838, A0A238YUS5)
  2-C-methyl-D-erythritol 4-phosphate + CTP + H(+) = 4-CDP-2-C-methyl-D-erythritol + diphosphate [RHEA:13429]
Step 3 of 6: 4-(cytidine 5'-diphospho)-2-C-methyl-D-erythritol kinase (EC 2.7.1.148). Genes: ispE (SAMN05192560_1823, A0A239AD89)
  4-CDP-2-C-methyl-D-erythritol + ATP = 4-CDP-2-C-methyl-D-erythritol 2-phosphate + ADP + H(+) [RHEA:18437]
Step 4 of 6: 2-C-methyl-D-erythritol 2,4-cyclodiphosphate synthase (EC 4.6.1.12). Genes: ispF (SAMN05192560_0837, A0A238YUA1)
  4-CDP-2-C-methyl-D-erythritol 2-phosphate = 2-C-methyl-D-erythritol 2,4-cyclic diphosphate + CMP [RHEA:23864]
Step 5 of 6: (E)-4-hydroxy-3-methylbut-2-enyl-diphosphate synthase (flavodoxin) (EC 1.17.7.3). Genes: ispG (SAMN05192560_0693, A0A238YL01)
  (2E)-4-hydroxy-3-methylbut-2-enyl diphosphate + oxidized [flavodoxin] + H2O + 2 H(+) = 2-C-methyl-D-erythritol 2,4-cyclic diphosphate + reduced [flavodoxin] [RHEA:43604]
Step 6 of 6: 4-hydroxy-3-methylbut-2-enyl diphosphate reductase (EC 1.17.7.4). Genes: ispH (SAMN05192560_0176, A0A238XUE2)
  dimethylallyl diphosphate + 2 oxidized [2Fe-2S]-[ferredoxin] + H2O = (2E)-4-hydroxy-3-methylbut-2-enyl diphosphate + 2 reduced [2Fe-2S]-[ferredoxin] + 2 H(+) [RHEA:24825]
  isopentenyl diphosphate + 2 oxidized [2Fe-2S]-[ferredoxin] + H2O = (2E)-4-hydroxy-3-methylbut-2-enyl diphosphate + 2 reduced [2Fe-2S]-[ferredoxin] + 2 H(+) [RHEA:24488]
